AGORA2 Tannerella sp 6 1 58FAA CT1: Fructose and mannose metabolism
Organism: Tannerella sp 6 1 58FAA CT1
9 reactions and 11 genes.

- D-Fructose 1-phosphate <-> Dihydroxyacetone phosphate + D-Glyceraldehyde in the cytosol. D-Fructose 1-Phosphate D-Glyceraldehyde-3-Phosphate-Lyase (EC 4.1.2.13), encoded by HMPREF1033_RS13230.
- GDP + H+ + D-Mannose 1-phosphate -> GDP-alpha-D-mannose(2-) + phosphate in the cytosol. Mannose-1-Phosphate Guanylyltransferase (GDP) (EC 2.7.7.22), encoded by HMPREF1033_RS09010 or HMPREF1033_RS14775.
- GDP-alpha-D-mannose(2-) -> GDP-4-dehydro-6-deoxy-alpha-D-mannose(2-) + H2O in the cytosol. GDP-D-Mannose Dehydratase (EC 4.2.1.47), encoded by HMPREF1033_RS14765.
- GDP-4-dehydro-6-deoxy-alpha-D-mannose(2-) + H+ + NADPH -> GDP-L-fucose(2-) + NADP+ in the cytosol. GDP-L-Fucose Synthase (EC 1.1.1.271), encoded by HMPREF1033_RS14760.
- H2O + mannotriose (beta-1,4) <-> D-Galactose + Melibiose in the cytosol. Alpha-galactosidase (EC 3.2.1.22), encoded by HMPREF1033_RS10850 or HMPREF1033_RS10785.
- D-Mannose 1-phosphate <-> D-Mannose 6-phosphate in the cytosol. Phosphomannomutase (EC 5.4.2.8), encoded by HMPREF1033_RS14375.
- D-Mannose 6-phosphate <-> D-Fructose 6-phosphate in the cytosol. Mannose-6-Phosphate Isomerase (EC 5.3.1.8), encoded by HMPREF1033_RS03005 or HMPREF1033_RS01695.
- D-glucose <-> D-Fructose in the cytosol. xylose isomerase (EC 5.3.1.5), encoded by HMPREF1033_RS14145.
- ATP + D-Fructose -> ADP + D-Fructose 6-phosphate + H+ in the cytosol. Hexokinase (D-Fructose:ATP) (EC 2.7.1.1, 2.7.1.4), no gene assigned.